Protein modification > cysteine disulfide formation > mitochondrion
Cardamine hirsuta, MapMan bin assignment (PLAZA 5.0)

Identifier: 18.12.3
Parent bin: Protein modification > cysteine disulfide formation
Child terms with annotated genes: Protein modification > cysteine disulfide formation > mitochondrion > sulfhydryl oxidase (ERV1) (1); Protein modification > cysteine disulfide formation > mitochondrion > disulfide carrier protein (MIA40) (1)

Protein modification > cysteine disulfide formation > mitochondrion > sulfhydryl oxidase (ERV1) (1):
- CARHR039940

Protein modification > cysteine disulfide formation > mitochondrion > disulfide carrier protein (MIA40) (1):
- CARHR190110
